# 676710036 targets

Organism: Sisymbrium irio
Source: PlantRegMap
Method: promoter scan with the factor's binding motif, no further support

Genes with the motif in their promoter (356):
676695496, 676696102, 676696768, 676696786, 676697200, 676697262, 676698726, 676699244, 676699248, 676699490, 676699812, 676699960, 676700530, 676700564, 676700698, 676700882, 676700892, 676701800, 676701816, 676701844, 676702150, 676702402, 676702950, 676703684, 676703808,
676703844, 676703846, 676703944, 676704070, 676704190, 676704260, 676704334, 676704666, 676704680, 676704896, 676704978, 676704998, 676705016, 676705202, 676705230, 676705328, 676705462, 676705610, 676706216, 676706352, 676706454, 676706752, 676707014, 676707042, 676707104,
676707108, 676707312, 676707526, 676707792, 676708396, 676708546, 676708548, 676708624, 676708946, 676709054, 676709068, 676709154, 676709656, 676710030, 676710408, 676710410, 676710466, 676711082, 676711330, 676711336, 676711516, 676711564, 676711708, 676711772, 676711928,
676712018, 676712022, 676712110, 676712964, 676713380, 676713468, 676713548, 676713888, 676714102, 676714280, 676714508, 676715194, 676715232, 676715364, 676715368, 676715408, 676715490, 676715566, 676715836, 676715996, 676716042, 676716164, 676716166, 676716180, 676716264,
676716272, 676716316, 676716326, 676716486, 676716906, 676716922, 676717592, 676718092, 676718834, 676719134, 676719180, 676719748, 676719876, 676720028, 676720304, 676720394, 676720704, 676720952, 676721510, 676721542, 676721800, 676722346, 676722402, 676722430, 676723254,
676723516, 676723570, 676723638, 676723750, 676723782, 676723902, 676724858, 676725126, 676725168, 676725188, 676725528, 676725616, 676725698, 676725764, 676726266, 676726344, 676726486, 676726964, 676727578, 676727930, 676728232, 676728784, 676729092, 676730002, 676730900,
676732150, 676732236, 676732446, 676732474, 676732850, 676733970, 676734220, 676734506, 676734692, 676734864, 676735240, 676735290, 676735426, 676735490, 676736300, 676736308, 676736470, 676736544, 676736640, 676737666, 676737710, 676737872, 676738018, 676738278, 676738326,
676738700, 676738786, 676738872, 676739582, 676740212, 676740492, 676740624, 676740768, 676740894, 676741250, 676741330, 676741528, 676741786, 676741918, 676742688, 676742720, 676742894, 676743186, 676743360, 676744682, 676744990, 676745318, 676745510, 676746214, 676746916,
676747260, 676747318, 676747402, 676747594, 676747958, 676747960, 676747962, 676747992, 676748000, 676748010, 676748012, 676748294, 676748610, 676749800, 676750268, 676750292, 676750822, 676751738, 676752618, 676752872, 676753102, 676754034, 676754454, 676755086, 676755802,
676755994, 676756126, 676756310, 676756422, 676756556, 676756592, 676756820, 676757582, 676757906, 676757932, 676757938, 676758208, 676758994, 676759936, 676760122, 676760608, 676760798, 676761328, 676761616, 676761740, 676761938, 676762226, 676762690, 676762716, 676762846,
676763328, 676763700, 676763822, 676763838, 676764374, 676764568, 676764784, 676765148, 676765394, 676765440, 676766148, 676767032, 676767216, 676767258, 676767408, 676767908, 676768132, 676768350, 676768522, 676768634, 676768640, 676768666, 676768836, 676768852, 676769044,
676769352, 676770006, 676770458, 676771112, 676771332, 676771440, 676772052, 676772516, 676772610, 676773010, 676773282, 676773614, 676773690, 676774476, 676774510, 676774516, 676774980, 676775000, 676775152, 676775326, 676775806, 676776182, 676777144, 676777222, 676777296,
676778438, 676778524, 676779236, 676779346, 676779696, 676780328, 676781078, 676781266, 676781840, 676782660, 676782812, 676783848, 676783986, 676784010, 676784388, 676784760, 676785038, 676785144, 676785660, 676785748, 676785990, 676786024, 676786578, 676786716, 676786942,
676787614, 676787704, 676787752, 676787824, 676788140, 676788320, 676788340, 676788594, 676788700, 676789166, 676789668, 676790168, 676791200, 676791288, 676791326, 676791426, 676792180, 676792792, 676793486, 676793578, 676794042, 676794054, 676794078, 676794088, 676794264,
676794384, 676794422, 676794436, 676794580, 676794796, 676794808
